Pathway: Nitrogen metabolism - Enterococcus raffinosus
KEGG pathway eraf00910
Organism: Enterococcus raffinosus (Prokaryotes > Bacteria > Bacilli > Enterococcus)
Projected from a reference pathway through KEGG orthologs, so not all of it need apply to this organism.
Class: Metabolism > Energy metabolism

[Reactions]
- Carbamoyl phosphate => Carbamate. ATP + Carbamate <=> ADP + Carbamoyl phosphate (R01395, EC 2.7.2.2). Catalysed by carbamate kinase: arcC (J9537_19425).
- Ammonia => L-Glutamine. ATP + L-Glutamate + Ammonia <=> ADP + Orthophosphate + L-Glutamine (R00253, EC 6.3.1.2). Catalysed by glutamine synthetase: glnA (J9537_05785).
- L-Glutamate <=> Ammonia. L-Glutamate + NADP+ + H2O <=> 2-Oxoglutarate + Ammonia + NADPH + H+ (R00248, EC 1.4.1.13, 1.4.1.4). Catalysed by glutamate dehydrogenase (NADP+): gdhA (J9537_08900); glutamate synthase (NADPH) large chain: gltB (J9537_10230); glutamate synthase (NADPH) small chain: gltA (J9537_08005), J9537_10225.
- L-Glutamine => L-Glutamate. 2 L-Glutamate + NADP+ <=> L-Glutamine + 2-Oxoglutarate + NADPH + H+ (R00114, EC 1.4.1.13). Catalysed by glutamate synthase (NADPH) large chain: gltB; glutamate synthase (NADPH) small chain: gltA, J9537_10225.
- CO2 => HCO3-. HCO3- + H+ <=> CO2 + H2O (R10092, EC 4.2.1.1). Catalysed by carbonic anhydrase: J9537_19505.
